Growth and developmental processes

Organism: Chondrus crispus
Source: Plant Reactome R-CCR-9030769; GO: developmental process (GO:0032502)

Inferred computationally, by protein orthology, from the curated rice pathway; names of forms and residue numbers follow that pathway's proteins.

Sub-pathways:
- Reproductive structure development
- Vegetative structure development

Genes (sub-pathways included) (10): CHC_T00000146001, CHC_T00001157001, CHC_T00001336001, CHC_T00003000001, CHC_T00008579001, CHC_T00008662001, CHC_T00008779001, CHC_T00008944001, CHC_T00009267001, CHC_T00009379001